Organism: Oceanobacillus oncorhynchi. Proteins placed by automatic annotation (unreviewed entries).

Member: preQ1 synthase (EC 1.7.1.13). Genes: queF (BN997_02317, A0A0A1MU50)
  7-aminomethyl-7-carbaguanine + 2 NADP(+) = 7-cyano-7-carbaguanine + 2 NADPH + 3 H(+) [RHEA:13409]
Member: tRNA-guanosine(34) preQ1 transglycosylase (EC 2.4.2.29). Genes: tgt (BN997_03797, A0A0A1MLD8)
  7-aminomethyl-7-carbaguanine + guanosine(34) in tRNA = 7-aminomethyl-7-carbaguanosine(34) in tRNA + guanine [RHEA:24104]
Member: S-adenosylmethionine:tRNA ribosyltransferase-isomerase (EC 2.4.99.17). Genes: queA (BN997_03798, A0A0A1MWB5)
  7-aminomethyl-7-carbaguanosine(34) in tRNA + S-adenosyl-L-methionine = epoxyqueuosine(34) in tRNA + adenine + L-methionine + 2 H(+) [RHEA:32155]
Member: epoxyqueuosine reductase (EC 1.17.99.6). Genes: queG (BN997_03388, A0A0A1MK51)
  epoxyqueuosine(34) in tRNA + AH2 = queuosine(34) in tRNA + A + H2O [RHEA:32159]

Pathway: tRNA-queuosine biosynthesis (trna modification) in Oceanobacillus oncorhynchi.
